A KEGG organism pathway
Organism: Segatella bryantii (Prokaryotes > Bacteria > Bacteroidota > Segatella)
Derived from the reference map by orthology, which does not show that the pathway is active here.
Only part of this genome's gene assignments is listed here.

Genes:
* secA (L6471_11385): preprotein translocase subunit SecA [K03070; EC 7.4.2.8]
* secE (L6471_13060): preprotein translocase subunit SecE [K03073]
* secG (L6471_10630): preprotein translocase subunit SecG [K03075]
* secY (L6471_12895): preprotein translocase subunit SecY [K03076]
* ffh (L6471_10395): signal recognition particle protein [K03106; EC 3.6.5.4]
* ftsY (L6471_08570): fused signal recognition particle receptor [K03110]
* yajC (L6471_11100): preprotein translocase subunit YajC [K03210]
* yidC (L6471_06605): YidC/Oxa1 family membrane protein insertase [K03217]
* secDF (L6471_04665): SecD/SecF fusion protein [K12257]
* L6471_07630: TolC family protein [K12340]

The pathway described above: Bacterial secretion system - Segatella bryantii
KEGG pathway pby03070
Class: Environmental Information Processing > Membrane transport

Gram-negative bacteria secrete a wide range of proteins whose functions include biogenesis of organelles, such as pilli and flagella, nutrient acquisition, virulence, and efflux of drugs and other toxins. Six distinct secretion systems have been shown to mediate protein export through the inner and outer membranes of Gram-negative bacteria. These pathways are highly conserved throughout the Gram-negative bacterial species. In Gram-positive bacteria, secreted proteins are commonly translocated across the single membrane by the Sec pathway or the two-arginine (Tat) pathway.
